One subsystem of 16bestgem Nannochloropsis gaditana, a genome-scale metabolic model of Microchloropsis gaditana: 4 reactions and 5 genes.

1. GalT
   UDP-α-D-galactose + an N-acetyl-β-D-glucosaminyl-R -> a type 2 histo-blood group antigen precursor disaccharide + H+ + UDP  (cytosol)
   Genes: Naga_101232g1 and Naga_100181g4

2. (Lea)-dependent (alpha-3/4)-fucosyltransferase
   GDP-β-L-fucose + a type 1 histo-blood group antigen precursor disaccharide -> a Lewis a epitope + GDP + H+  (cytosol)
   Genes: (Naga_100289g3) or (Naga_100467g1)

3. RXN-18264
   GDP-β-L-fucose + a Lewis a epitope -> a Lewis b epitope + GDP + H+  (cytosol)
   Genes: Naga_101387g1

4. RXN-18234
   GDP-β-L-fucose + a type 1 histo-blood group antigen precursor disaccharide -> an H type 1 histo-blood group antigen + GDP + H+  (cytosol)
   Genes: Naga_101387g1

Subsystem: biosynthesis of Lewis epitopes (H. pylori)